Organism: Daucus carota

Inferred computationally, by protein orthology, from the curated rice pathway; names of forms and residue numbers follow that pathway's proteins.

Steps:

(1) leucodelphinidin+O2+alpha-ketoglutarate->delphinidin+H2O+CO2+succinate
Equation: leucodelphinidin + O2 + 2OG → delphinidin + H2O + CO2 + SUCCA
Location: cytosol
Enzyme or catalyst: LOC108209615, dioxygenase activity
Where:
  leucodelphinidin = flavan-3,3',4,4',5,5',7-heptol
  2OG = 2-oxoglutarate(2-)
  SUCCA = succinate(2-)

Genes (1): LOC108209615

Pathway: Anthocyanin biosynthesis (delphinidin 3-O-glucoside)
Plant Reactome R-DCA-1119514; GO: anthocyanin-containing compound metabolic process (GO:0046283)

Parent pathway: Secondary metabolism